A KEGG organism pathway
Organism: Pelagerythrobacter marinus (Prokaryotes > Bacteria > Alphaproteobacteria > Pelagerythrobacter)
Genes are placed on KEGG's reference pathway by orthology. The organism may not use every step.
Only part of this genome's gene assignments is listed here.

Reactions
* 3-[(3aS,4S,5R,7aS)-5-Hydroxy-7a-methyl-1-oxooctahydro-1H-inden-4-yl]-3-oxopropanoyl-CoA => Acetyl-CoA + (3aS,4S,5R,7aS)-5-Hydroxy-7a-methyl-1-oxooctahydro-1H-indene-4-carboxyl-CoA. 3-[(3aS,4S,5R,7aS)-5-Hydroxy-7a-methyl-1-oxooctahydro-1H-inden-4-yl]-3-oxopropanoyl-CoA + CoA <=> (3aS,4S,5R,7aS)-5-Hydroxy-7a-methyl-1-oxooctahydro-1H-indene-4-carboxyl-CoA + Acetyl-CoA (R13479, EC 2.3.1.16). Catalysed by acetyl-CoA acyltransferase: NCF86_01950, NCF86_10105, NCF86_14770.
* 9-Carboxy-6-methyl-3,7-dioxononanoyl-CoA => Acetyl-CoA + 7-Carboxy-4-methyl-5-oxoheptanoyl-CoA. 9-Carboxy-6-methyl-3,7-dioxononanoyl-CoA + CoA <=> 7-Carboxy-4-methyl-5-oxoheptanoyl-CoA + Acetyl-CoA (R13483, EC 2.3.1.16). Catalysed by acetyl-CoA acyltransferase: NCF86_01950, NCF86_10105, NCF86_14770.
* Delta4-Dafachronic acid => (25S)-3-Oxocholest-4-en-26-oyl-CoA. ATP + Delta4-Dafachronic acid + CoA <=> AMP + Diphosphate + (25S)-3-Oxocholest-4-en-26-oyl-CoA (R10770, EC 6.2.1.42). Catalysed by 3-oxocholest-4-en-26-oate---CoA ligase: NCF86_10465.
* (25R)-3-Oxocholest-4-en-26-oate => (25R)-3-Oxocholest-4-en-26-oyl-CoA. (25R)-3-Oxocholest-4-en-26-oate + ATP + CoA <=> (25R)-3-Oxocholest-4-en-26-oyl-CoA + AMP + Diphosphate (R13461, EC 6.2.1.42). Catalysed by 3-oxocholest-4-en-26-oate---CoA ligase: NCF86_10465.
* (25R)-3-Oxocholest-4-en-26-oyl-CoA <=> (25S)-3-Oxocholest-4-en-26-oyl-CoA (R13462, EC 5.1.99.4). Catalysed by alpha-methylacyl-CoA racemase: NCF86_09065.
* 2-Hydroxy-cis-hex-2,4-dienoate => 4-Hydroxy-2-oxohexanoic acid. 2-Hydroxy-cis-hex-2,4-dienoate + H2O <=> 4-Hydroxy-2-oxohexanoic acid (R05864, EC 4.2.1.132). Catalysed by 2-oxopent-4-enoate/cis-2-oxohex-4-enoate hydratase: NCF86_10595.
* 4-Hydroxy-2-oxohexanoic acid => Pyruvate + Propanal. Propanal + Pyruvate <=> 4-Hydroxy-2-oxohexanoic acid (R05298, EC 4.1.3.43). Catalysed by 4-hydroxy-2-oxovalerate/4-hydroxy-2-oxohexanoate aldolase: dmpG (NCF86_10605).
* Propanal <=> Propanoyl-CoA. Propanal + NAD+ + CoA <=> Propanoyl-CoA + NADH + H+ (R09097, EC 1.2.1.87). Catalysed by acetaldehyde/propanal dehydrogenase: NCF86_10600.
* 3,24-Dioxocholest-4-en-26-oyl-CoA => Propanoyl-CoA + 3-Oxochol-4-en-24-oyl-CoA. 3,24-Dioxocholest-4-en-26-oyl-CoA + CoA <=> 3-Oxochol-4-en-24-oyl-CoA + Propanoyl-CoA (R13467, EC 2.3.1.16). Catalysed by acetyl-CoA acyltransferase: NCF86_01950, NCF86_10105, NCF86_14770.
* 3,22-Dioxochol-4-en-24-oyl-CoA => Acetyl-CoA + 3-Oxopregnene-20-carboxyl-CoA. 3,22-Dioxochol-4-en-24-oyl-CoA + CoA <=> 3-Oxopregnene-20-carboxyl-CoA + Acetyl-CoA (R13471, EC 2.3.1.16). Catalysed by acetyl-CoA acyltransferase: NCF86_01950, NCF86_10105, NCF86_14770.

Name of this pathway: Steroid degradation - Pelagerythrobacter marinus
KEGG pathway pmas00984
Class: Metabolism > Xenobiotics biodegradation and metabolism
